Glycosylphosphatidylinositol-anchor biosynthesis in Hypsibius exemplaris

Class: Glycolipid biosynthesis. Proteins placed by automatic annotation (unreviewed entries).

Member: guanylate cyclase (EC 4.6.1.2). Genes: BV898_03241 (A0A1W0X5E7)
  GTP = 3',5'-cyclic GMP + diphosphate [RHEA:13665]
Other members. Genes: BV898_13256 (A0A1W0WB60), BV898_13038 (A0A1W0WC13), BV898_09970 (A0A1W0WKY8), BV898_09950 (A0A1W0WL53), BV898_09301 (A0A1W0WN78), BV898_07977 (A0A1W0WS59), BV898_06851 (A0A1W0WVJ4), BV898_03723 (A0A1W0X476), BV898_01056 (A0A1W0XD99)
